Chromatin organisation > post-translational histone modification > histone lysine methylation > class-I histone methyltransferase activities > PRC2 histone methylation complex > VRN/FIS/EMF core subcomplexes > component MSI1
Oropetium thomaeum, MapMan bin assignment (PLAZA 5.0)

Identifier: 12.3.3.2.1.1.1
Parent bin: Chromatin organisation > post-translational histone modification > histone lysine methylation > class-I histone methyltransferase activities > PRC2 histone methylation complex > VRN/FIS/EMF core subcomplexes

Genes assigned to this bin (1):
- Ot_Chr6_g08906
